# Starch and sucrose metabolism - Billgrantia sulfidoxydans
KEGG pathway hsx00500
Organism: Billgrantia sulfidoxydans (Prokaryotes > Bacteria > other Gammaproteobacteria > Billgrantia)
Genes are placed on KEGG's reference pathway by orthology. The organism may not use every step.
Class: Metabolism > Carbohydrate metabolism

Trehalose biosynthesis, D-glucose-1P => trehalose (module M00565, partly present):
1. D-Glucose 1-phosphate => ADP-glucose. Reaction R00948. No gene is listed for this step.
2. ADP-glucose => Amylose. ADP-glucose + Amylose <=> ADP + Amylose (R02421, EC 2.4.1.21). Catalysed by starch synthase: glgA (HNO51_15680).
3. Amylose <=> Starch (R02110, EC 2.4.1.18). Catalysed by 1,4-alpha-glucan branching enzyme: glgB (HNO51_15720).
4. Starch => Maltodextrin. Starch + n H2O <=> (n+1) Maltodextrin (R11261, EC 3.2.1.68). Catalysed by isoamylase: glgX (HNO51_15705).
5. Maltodextrin <=> 1-alpha-D-[(1->4)-alpha-D-Glucosyl](n-1)-alpha-D-glucopyranoside (R01824, EC 5.4.99.15). Catalysed by (1->4)-alpha-D-glucan 1-alpha-D-glucosylmutase: treY (HNO51_15695).
6. 1-alpha-D-[(1->4)-alpha-D-Glucosyl](n-1)-alpha-D-glucopyranoside => alpha,alpha-Trehalose. 1-alpha-D-[(1->4)-alpha-D-Glucosyl](n-1)-alpha-D-glucopyranoside + H2O <=> alpha,alpha-Trehalose + Maltodextrin (R11256, EC 3.2.1.141). Catalysed by maltooligosyltrehalose trehalohydrolase: treZ (HNO51_15685).

Further reactions:
D-Glucose 1-phosphate => UDP-glucose. UTP + D-Glucose 1-phosphate <=> Diphosphate + UDP-glucose (R00289, EC 2.7.7.9). Catalysed by UTP--glucose-1-phosphate uridylyltransferase: galU (HNO51_10725).
Starch => D-Glucose 1-phosphate. Starch + Orthophosphate <=> Amylose + D-Glucose 1-phosphate (R02111, EC 2.4.1.1). Catalysed by 4-alpha-glucanotransferase: malQ (HNO51_15690).
D-Glucose 1-phosphate <=> D-Glucose 6-phosphate (R08639, EC 5.4.2.2). Catalysed by phosphomannomutase / phosphoglucomutase: HNO51_02370, HNO51_11505.
D-Glucose => D-Glucose 6-phosphate. ATP + D-Glucose <=> ADP + D-Glucose 6-phosphate (R00299, EC 2.7.1.2). Catalysed by glucokinase: glk (HNO51_15495).
D-Glucose 6-phosphate <=> D-Fructose 6-phosphate (R00771, EC 5.3.1.9). Catalysed by glucose-6-phosphate isomerase: pgi (HNO51_14695), pgi (HNO51_19885).
alpha-Maltose 1-phosphate => Amylose. alpha-Maltose 1-phosphate + Amylose(n) <=> Orthophosphate + Amylose(n+2) (R09994, EC 2.4.99.16). Catalysed by starch synthase (maltosyl-transferring): HNO51_15710.
Starch <=> Dextrin + Maltose (R02112, EC 3.2.1.1). Catalysed by maltose alpha-D-glucosyltransferase / alpha-amylase: treS (HNO51_15715).
Maltose => D-Glucose. Maltose + H2O <=> 2 D-Glucose (R00028, EC 3.2.1.20). Catalysed by alpha-glucosidase: HNO51_15830, HNO51_17340.
Maltose <=> alpha,alpha-Trehalose (R01557, EC 5.4.99.16). Catalysed by maltose alpha-D-glucosyltransferase / alpha-amylase: treS.
Maltose => D-Glucose + Amylose. Amylose + n D-Glucose <=> n Maltose (R05196, EC 2.4.1.25). Catalysed by 4-alpha-glucanotransferase: malQ.
Maltodextrin => Maltose. Maltodextrin + H2O <=> Maltose (R11262, EC 3.2.1.1). Catalysed by maltose alpha-D-glucosyltransferase / alpha-amylase: treS.
Sucrose => D-Glucose + D-Fructose. Sucrose + H2O <=> D-Fructose + D-Glucose (R00801, EC 3.2.1.20). Catalysed by alpha-glucosidase: HNO51_15830, HNO51_17340.
D-Fructose => D-Fructose 6-phosphate. ATP + D-Fructose <=> ADP + D-Fructose 6-phosphate (R00760, EC 2.7.1.4). Catalysed by fructokinase: HNO51_15510.
